Organism: Sporomusa termitida. Proteins placed by automatic annotation (unreviewed entries).

Sub-pathway: FAD from FMN
Step 1 of 1: FAD synthase (EC 2.7.7.2); riboflavin kinase (EC 2.7.1.26). Genes: ribF (SPTER_18720, A0A517DT70)
  FMN + ATP + H(+) = FAD + diphosphate [RHEA:17237]
  riboflavin + ATP = FMN + ADP + H(+) [RHEA:14357]

Pathway: FAD biosynthesis (cofactor biosynthesis) in Sporomusa termitida.
